9-lipoxygenase and 9-allene oxide synthase pathway in Ascophyllum nodosum
Subsystem of 16bestgem Ascophyllum nodosum MALE, a genome-scale metabolic model of Ascophyllum nodosum. It holds 3 reactions and 9 genes.

1. RXN-8499
   (9S)-HPODE -> 9,10-epoxy-10,12Z-octadecadienoate + H2O  (cytosol)
   Genes: (A_nodosum_M_contig2291_6_1 and A_nodosum_M_contig1599_9_2 and A_nodosum_M_contig2164_1_2 and A_nodosum_M_contig3663_2_1 and A_nodosum_M_contig3159_1_2 and A_nodosum_M_contig268_32_2 and A_nodosum_M_contig2164_9_1) or (A_nodosum_M_contig436_1_1 and A_nodosum_M_contig436_8_2) or (A_nodosum_M_contig436_8_2) or (A_nodosum_M_contig268_32_2) or (A_nodosum_M_contig436_1_1) or (A_nodosum_M_contig2164_1_2 and A_nodosum_M_contig3159_1_2 and A_nodosum_M_contig2164_9_1 and A_nodosum_M_contig1599_9_2)

2. RXN-8501
   9,10-epoxy-10,12Z-octadecadienoate + H2O -> (12Z)-9-hydroxy-10-oxo-octadec-12-enoate  (cytosol)

3. rxn07655 (RXN-8500)
   9(S)-HPOTE -> 9,10-epoxy-10,12Z,15Z-octadecatrienoate + H2O  (cytosol)
   Genes: (A_nodosum_M_contig2291_6_1 and A_nodosum_M_contig1599_9_2 and A_nodosum_M_contig2164_1_2 and A_nodosum_M_contig3663_2_1 and A_nodosum_M_contig3159_1_2 and A_nodosum_M_contig268_32_2 and A_nodosum_M_contig2164_9_1) or (A_nodosum_M_contig436_1_1 and A_nodosum_M_contig436_8_2) or (A_nodosum_M_contig436_8_2) or (A_nodosum_M_contig268_32_2) or (A_nodosum_M_contig436_1_1) or (A_nodosum_M_contig2164_1_2 and A_nodosum_M_contig3159_1_2 and A_nodosum_M_contig2164_9_1 and A_nodosum_M_contig1599_9_2)

Genes: A_nodosum_M_contig2291_6_1, A_nodosum_M_contig1599_9_2, A_nodosum_M_contig2164_1_2, A_nodosum_M_contig3663_2_1, A_nodosum_M_contig3159_1_2, A_nodosum_M_contig268_32_2, A_nodosum_M_contig2164_9_1, A_nodosum_M_contig436_1_1, A_nodosum_M_contig436_8_2